# Valine, leucine and isoleucine biosynthesis - Kocuria rhizophila
KEGG pathway krh00290
Organism: Kocuria rhizophila (Prokaryotes > Bacteria > Actinomycetota > Kocuria)
Genes are placed on KEGG's reference pathway by orthology. The organism may not use every step.
Class: Metabolism > Amino acid metabolism

Valine/isoleucine biosynthesis, pyruvate => valine / 2-oxobutanoate => isoleucine (module M00019, complete in this genome)
Step 1: Pyruvate => (S)-2-Acetolactate. (S)-2-Acetolactate + CO2 <=> 2 Pyruvate (R00226, EC 2.2.1.6). Catalysed by acetolactate synthase I/II/III large subunit: KRH_00190, ilvB (KRH_10210), KRH_19450; acetolactate synthase I/III small subunit: ilvN (KRH_10220).
Step 2: (S)-2-Acetolactate <=> 3-Hydroxy-3-methyl-2-oxobutanoic acid (R05071, EC 1.1.1.86). Catalysed by ketol-acid reductoisomerase: ilvC (KRH_10230).
Step 3: 3-Hydroxy-3-methyl-2-oxobutanoic acid <=> (R)-2,3-Dihydroxy-3-methylbutanoate. (R)-2,3-Dihydroxy-3-methylbutanoate + NADP+ <=> 3-Hydroxy-3-methyl-2-oxobutanoic acid + NADPH + H+ (R04440, EC 1.1.1.86). Catalysed by ketol-acid reductoisomerase: ilvC.
* Alternative to steps 2-3: (S)-2-Acetolactate => (R)-2,3-Dihydroxy-3-methylbutanoate. (R)-2,3-Dihydroxy-3-methylbutanoate + NADP+ <=> (S)-2-Acetolactate + NADPH + H+ (R04439, EC 1.1.1.86). Catalysed by ketol-acid reductoisomerase: ilvC.
Step 4: (R)-2,3-Dihydroxy-3-methylbutanoate => 3-Methyl-2-oxobutanoic acid. (R)-2,3-Dihydroxy-3-methylbutanoate <=> 3-Methyl-2-oxobutanoic acid + H2O (R04441, EC 4.2.1.9). Catalysed by dihydroxy-acid dehydratase: ilvD (KRH_02560).
Step 5: 3-Methyl-2-oxobutanoic acid => L-Valine. L-Valine + 2-Oxoglutarate <=> 3-Methyl-2-oxobutanoic acid + L-Glutamate (R01214, EC 2.6.1.42). Catalysed by branched-chain amino acid aminotransferase: ilvE (KRH_10260).
Step 6: New starting compound: 2-Oxobutanoate => (S)-2-Aceto-2-hydroxybutanoate. Pyruvate + 2-Oxobutanoate <=> (S)-2-Aceto-2-hydroxybutanoate + CO2 (R08648, EC 2.2.1.6). Catalysed by acetolactate synthase I/II/III large subunit: KRH_00190, ilvB, KRH_19450; acetolactate synthase I/III small subunit: ilvN.
Step 7: (S)-2-Aceto-2-hydroxybutanoate <=> (R)-3-Hydroxy-3-methyl-2-oxopentanoate (R05069, EC 1.1.1.86). Catalysed by ketol-acid reductoisomerase: ilvC.
Step 8: (R)-3-Hydroxy-3-methyl-2-oxopentanoate <=> (R)-2,3-Dihydroxy-3-methylpentanoate. (R)-2,3-Dihydroxy-3-methylpentanoate + NADP+ <=> (R)-3-Hydroxy-3-methyl-2-oxopentanoate + NADPH + H+ (R05068, EC 1.1.1.86). Catalysed by ketol-acid reductoisomerase: ilvC.
Step 9: (R)-2,3-Dihydroxy-3-methylpentanoate => (S)-3-Methyl-2-oxopentanoic acid. (R)-2,3-Dihydroxy-3-methylpentanoate <=> (S)-3-Methyl-2-oxopentanoic acid + H2O (R05070, EC 4.2.1.9). Catalysed by dihydroxy-acid dehydratase: ilvD.
Step 10: (S)-3-Methyl-2-oxopentanoic acid => L-Isoleucine. L-Isoleucine + 2-Oxoglutarate <=> (S)-3-Methyl-2-oxopentanoic acid + L-Glutamate (R02199, EC 2.6.1.42). Catalysed by branched-chain amino acid aminotransferase: ilvE.

Leucine biosynthesis, 2-oxoisovalerate => 2-oxoisocaproate (module M00432, complete in this genome)
Step 1: 3-Methyl-2-oxobutanoic acid + Acetyl-CoA => alpha-Isopropylmalate. alpha-Isopropylmalate + CoA <=> Acetyl-CoA + 3-Methyl-2-oxobutanoic acid + H2O (R01213, EC 2.3.3.13). Catalysed by 2-isopropylmalate synthase: leuA (KRH_12930).
Step 2: alpha-Isopropylmalate <=> (2R,3S)-3-Isopropylmalate. alpha-Isopropylmalate <=> 2-Isopropylmaleate + H2O (R03968, EC 4.2.1.33). Catalysed by 3-isopropylmalate/(R)-2-methylmalate dehydratase large subunit: leuC (KRH_10320); 3-isopropylmalate/(R)-2-methylmalate dehydratase small subunit: leuD (KRH_10330). Then: (2R,3S)-3-Isopropylmalate <=> 2-Isopropylmaleate + H2O (R04001, EC 4.2.1.33). Catalysed by 3-isopropylmalate/(R)-2-methylmalate dehydratase large subunit: leuC; 3-isopropylmalate/(R)-2-methylmalate dehydratase small subunit: leuD.
Step 3: (2R,3S)-3-Isopropylmalate => 4-Methyl-2-oxopentanoate. (2R,3S)-3-Isopropylmalate + NAD+ <=> (2S)-2-Isopropyl-3-oxosuccinate + NADH + H+ (R04426, EC 1.1.1.85). Catalysed by 3-isopropylmalate dehydrogenase: leuB (KRH_10250). Then: 4-Methyl-2-oxopentanoate + CO2 <=> (2S)-2-Isopropyl-3-oxosuccinate (R01652). Non-enzymatic.

Isoleucine biosynthesis, pyruvate => 2-oxobutanoate (module M00535, partly present)
Step 1: Pyruvate => (R)-2-Methylmalate. Reaction R07399. No gene is listed for this step.
Step 2: (R)-2-Methylmalate => 2-Methylmaleate. (R)-2-Methylmalate <=> 2-Methylmaleate + H2O (R03896, EC 4.2.1.35). Catalysed by 3-isopropylmalate/(R)-2-methylmalate dehydratase large subunit: leuC; 3-isopropylmalate/(R)-2-methylmalate dehydratase small subunit: leuD.
Step 3: 2-Methylmaleate => D-erythro-3-Methylmalate. 2-Methylmaleate + H2O <=> D-erythro-3-Methylmalate (R03898, EC 4.2.1.35). Catalysed by 3-isopropylmalate/(R)-2-methylmalate dehydratase large subunit: leuC; 3-isopropylmalate/(R)-2-methylmalate dehydratase small subunit: leuD.
Step 4: D-erythro-3-Methylmalate => 2-Oxobutanoate. 2-Oxobutanoate + CO2 + NADH + H+ <=> D-erythro-3-Methylmalate + NAD+ (R00994, EC 1.1.1.85). Catalysed by 3-isopropylmalate dehydrogenase: leuB.

Further reactions
* L-Threonine => 2-Oxobutanoate. L-Threonine <=> 2-Oxobutanoate + Ammonia (R00996, EC 4.3.1.19). Catalysed by threonine dehydratase: KRH_17730.
* 3-Methyl-2-oxobutanoic acid <=> L-Valine. L-Valine + Pyruvate <=> 3-Methyl-2-oxobutanoic acid + L-Alanine (R01215, EC 2.6.1.66). Catalysed by alanine-synthesizing transaminase: KRH_07080.
* L-Leucine <=> 4-Methyl-2-oxopentanoate. L-Leucine + 2-Oxoglutarate <=> 4-Methyl-2-oxopentanoate + L-Glutamate (R01090, EC 2.6.1.42). Catalysed by branched-chain amino acid aminotransferase: ilvE.

Compounds on the reference map, across all species
Pyruvate; Acetyl-CoA; 2-Oxobutanoate; L-Leucine; 3-Methyl-2-oxobutanoic acid; L-Valine; L-Threonine; 4-Methyl-2-oxopentanoate; L-Isoleucine; (S)-3-Methyl-2-oxopentanoic acid; 2-Methylmaleate; alpha-Isopropylmalate; (R)-2-Methylmalate; 2-Isopropylmaleate; 3-Hydroxy-3-methyl-2-oxobutanoic acid; (2S)-2-Isopropyl-3-oxosuccinate; (R)-2,3-Dihydroxy-3-methylbutanoate; (2R,3S)-3-Isopropylmalate; (S)-2-Aceto-2-hydroxybutanoate; (R)-2,3-Dihydroxy-3-methylpentanoate; (S)-2-Acetolactate; D-erythro-3-Methylmalate; (R)-3-Hydroxy-3-methyl-2-oxopentanoate

Modules complete in this genome
* Valine/isoleucine biosynthesis, pyruvate => valine / 2-oxobutanoate => isoleucine (M00019)
* Isoleucine biosynthesis, threonine => 2-oxobutanoate => isoleucine (M00570)
* Leucine biosynthesis, 2-oxoisovalerate => 2-oxoisocaproate (M00432)

Related pathways
* Glycine, serine and threonine metabolism; Valine, leucine and isoleucine degradation; Pyruvate metabolism
